L-cysteine biosynthesis in Psychroflexus aurantiacus

Class: Amino-acid biosynthesis. Proteins placed by automatic annotation (unreviewed entries).

Sub-pathway: L-cysteine from L-serine
Step 2 of 2: cysteine synthase (EC 2.5.1.47). Genes: cysM (G3567_08650, A0A6B3R0W1)
  O-acetyl-L-serine + hydrogen sulfide = L-cysteine + acetate [RHEA:14829]
